# Betalain biosynthesis - Vigna radiata (mung bean)
KEGG pathway vra00965
Organism: Vigna radiata (mung bean) (Eukaryotes > Plants > Eudicots > Pea family)
Derived from the reference map by orthology, which does not show that the pathway is active here.
Class: Metabolism > Biosynthesis of other secondary metabolites

Betalains are water-soluble nitrogen-containing pigments that are present in plants belonging to the order Caryophyllales (such as cactus and amaranth families) and in higher fungi. They contain betalamic acid as the chromophore and are classified into two types: betacyanins and betaxanthins. Betacyanins contain a cyclo-DOPA residue and exhibit red/violet coloration, while betaxanthins contain different amino acids or amino side chains and exhibit a yellow/orange coloration. The condensation of betalamic acid with amino acids (including cyclo-DOPA or amines) in plants is a spontaneous reaction, not an enzyme-catalyzed reaction.

Reactions:
* 3,4-Dihydroxy-L-phenylalanine => 4,5-seco-Dopa. 3,4-Dihydroxy-L-phenylalanine + Oxygen <=> 4,5-seco-Dopa (R08836, EC 1.13.11.-). Catalysed by 4,5-DOPA dioxygenase extradiol: 106763019, 106763026.
* 3,4-Dihydroxy-L-phenylalanine => Dopamine. 3,4-Dihydroxy-L-phenylalanine <=> Dopamine + CO2 (R02080, EC 4.1.1.28). Catalysed by aromatic-L-amino-acid/L-tryptophan decarboxylase: 106756693, 106775283.
